Aromatic Compounds Degradation, B Ketoadipate pathway in Lampropedia hyalina DSM 16112
Subsystem of EMBL GEMs Lampropedia hyalina DSM 16112, a genome-scale metabolic model of Lampropedia hyalina DSM 16112. It holds 17 reactions and 9 genes.
The model file names no subsystems; reactions are grouped by the subsystem or pathway that their identifiers have in BiGG, VMH, KEGG or MetaCyc, so a group may be only a fragment of its pathway.

- ATP + CoA + Trans 4 Hydroxycinnamate → AMP + Diphosphate + P coumaroyl CoA C30H38N7O18P3S1 in the cytosol. 4-Coumarate:Coa Ligase (AMP-Forming) (EC 6.2.1.12), encoded by WP_073353978.1.
- H2O + P coumaroyl CoA C30H38N7O18P3S1 → Acetyl-CoA + 4-Hydroxybenzaldehyde in the cytosol. Enoyl CoA hydratasealdolase, encoded by WP_073353970.1.
- 4-Hydroxybenzoate + H+ + NADPH + O2 → H2O + NADP+ + 3,4-Dihydroxybenzoate in the cytosol. 4 hydroxybenzoate NADPHoxygen oxidoreductase  3 hydroxylating (EC 1.14.13.33), encoded by WP_073353957.1.
- ATP + CoA + 3,4-Dihydroxy-trans-cinnamate → AMP + Diphosphate + Caffeoyl-CoA in the cytosol. Feruloyl coenzyme A synthetase  AMP forming (EC 6.2.1.12), encoded by WP_073353978.1.
- H2O + Caffeoyl-CoA → Acetyl-CoA + 3,4-dihydroxybenzaldehyde in the cytosol. Enoyl CoA hydratasealdolase, encoded by WP_073353970.1.
- H2O + NAD+ + 3,4-dihydroxybenzaldehyde → 2 H+ + NADH + 3,4-Dihydroxybenzoate in the cytosol. VNDH 3, encoded by WP_073353972.1.
- O2 + Catechol → 2 H+ + Cis,cis-Muconate in the cytosol. Catechol 1,2-dioxygenase; (EC 1.13.11.1), no gene assigned.
- H+ + Cis,cis-Muconate ⇌ Mucolactone in the cytosol. Muconate cycloisomerase (EC 5.5.1.1), no gene assigned.
- Mucolactone ⇌ 5-Oxo-4,5-dihydrofuran-2-acetate in the cytosol. Mucolactone isomerase (EC 5.3.3.4), no gene assigned.
- H2O + 5-Oxo-4,5-dihydrofuran-2-acetate → H+ + 3-Oxoadipate in the cytosol. 3-oxoadipate enol-lactone hydrolase (EC 3.1.1.24), encoded by WP_073356702.1 or WP_073357107.1.
- Succinyl-CoA + 3-Oxoadipate → 3-Oxoadipyl-CoA + Succinate in the cytosol. 3-oxoadipate CoA-transferase (EC 2.8.3.6), no gene assigned.
- NAD+ + Coniferol → H+ + NADH + Coniferyl aldehyde in the cytosol. Coniferyl alcohol dehydrogenase, no gene assigned.
- H2O + NAD+ + Coniferyl aldehyde → 2 H+ + NADH + Ferulate in the cytosol. Coniferyl aldehyde dehydrogenase (EC 1.2.1.68), encoded by WP_073354719.1.
- ATP + CoA + Ferulate → AMP + Diphosphate + Feruloyl-CoA in the cytosol. Feruloyl coenzyme A synthetase  AMP forming (EC 6.2.1.34), encoded by WP_073353978.1.
- H2O + Feruloyl-CoA → Acetyl-CoA + Vanillin in the cytosol. Enoyl coa hydratasealdolase (EC 4.1.2.41), encoded by WP_073353970.1.
- H2O + NAD+ + Vanillin → 2 H+ + NADH + Vanillate in the cytosol. VanillinNAD oxidoreductase (EC 1.2.1.67), encoded by WP_073353972.1.
- H+ + NADH + O2 + Vanillate → Formaldehyde + H2O + NAD+ + 3,4-Dihydroxybenzoate in the cytosol. Vanillateoxygen oxidoreductase  demethylating (EC 1.14.13.82), encoded by WP_073353700.1 and WP_073355867.1.

Genes: WP_073353978.1, WP_073353957.1, WP_073353970.1, WP_073354719.1, WP_073356702.1, WP_073357107.1, WP_073353972.1, WP_073353700.1, WP_073355867.1